MapMan bin: Secondary metabolism > phenolics > flavonoid biosynthesis > polyketide/acetate pathway > 3-ketoacyl-CoA thiolase (KAT)
Species: Ceratophyllum demersum
Database: MapMan bin assignment (PLAZA 5.0)
Identifier: 9.2.2.1.3
Parent bin: Secondary metabolism > phenolics > flavonoid biosynthesis > polyketide/acetate pathway

Genes assigned to this bin (3):
- CDE07G2041
- CDE02G0186
- CDE04G3682
